Galactose metabolism in unclassified Clostridiales 2 (metagenomic species pangenome msp_1135)
Subsystem of Gut microbiome atlas model msp_1135, a genome-scale metabolic model of unclassified Clostridiales 2 (metagenomic species pangenome msp_1135). It holds 4 reactions.
The model file names no subsystems; reactions are grouped by the subsystem or pathway that their identifiers have in BiGG, VMH, KEGG or MetaCyc, so a group may be only a fragment of its pathway.

1. UDPglucose 4-epimerase, EC 5.1.3.2
   UDP-glucose <-> UDP-galactose  (cytosol)

2. UDP-D-galactopyranose furanomutase, EC 5.4.99.9
   UDP-galactose <-> UDP-D-galacto-1,4-furanose  (cytosol)

3. alpha-D-Glucoside glucohydrolase, EC 3.2.1.20, 3.2.1.26, 3.2.1.48
   H2O + Sucrose -> D-Glucose + D-Fructose  (cytosol)

4. ATP:D-tagatose-6-phosphate 1-phosphotransferase, EC 2.7.1.11, 2.7.1.144, 2.7.1.145, 2.7.1.56
   ATP + D-Tagatose 6-phosphate -> ADP + D-Tagatose 1,6-biphosphate  (cytosol)